Organism: Bucco capensis. Proteins placed by automatic annotation (unreviewed entries).

Sub-pathway: protein N(6)-(lipoyl)lysine from lipoate
Step 2 of 2: lipoyl amidotransferase (EC 2.3.1.200). Genes: Lipt1 (BUCCAP_R02419, A0A7K9I870)
  N(6)-[(R)-lipoyl]-L-lysyl-[glycine-cleavage complex H protein] + L-lysyl-[lipoyl-carrier protein] = L-lysyl-[glycine-cleavage complex H protein] + N(6)-[(R)-lipoyl]-L-lysyl-[lipoyl-carrier protein] [RHEA:16413]
  (R)-lipoyl-5'-AMP + L-lysyl-[lipoyl-carrier protein] = N(6)-[(R)-lipoyl]-L-lysyl-[lipoyl-carrier protein] + AMP + 2 H(+) [RHEA:20473]

Pathway: protein lipoylation via exogenous pathway (protein modification) in Bucco capensis.
